Histidine metabolism in Bifidobacterium aesculapii DSM 26737
Subsystem of EMBL GEMs Bifidobacterium aesculapii DSM 26737, a genome-scale metabolic model of Bifidobacterium aesculapii DSM 26737. It holds 10 reactions and 9 genes.
The model file names no subsystems; reactions are grouped by the subsystem or pathway that their identifiers have in BiGG, VMH, KEGG or MetaCyc, so a group may be only a fragment of its pathway.

reaction | equation | compartment | EC | gene rule | PMID
PRPPS: Phosphoribosylpyrophosphate synthetase | ATP + Alpha-D-Ribose 5-phosphate <=> AMP + H+ + 5-Phospho-alpha-D-ribose 1-diphosphate | cytosol | 2.7.6.1 | WP_055427014.1 | -
ATPPRT: ATP phosphoribosyltransferase | ATP + 5-Phospho-alpha-D-ribose 1-diphosphate => Diphosphate + 1-(5-Phosphoribosyl)-ATP | cytosol | 2.4.2.17 | WP_055427282.1 | -
PRATPP: Phosphoribosyl-ATP pyrophosphatase | H2O + 1-(5-Phosphoribosyl)-ATP => H+ + Diphosphate + 1-(5-Phosphoribosyl)-AMP | cytosol | 3.6.1.31 | WP_055427283.1 | -
PRAMPC: Phosphoribosyl-AMP cyclohydrolase | H2O + 1-(5-Phosphoribosyl)-AMP => 1-(5-Phosphoribosyl)-5-[(5-phosphoribosylamino)methylideneamino]imidazole-4-carboxamide | cytosol | 3.5.4.19 | WP_055427355.1 | -
PRMICI: 1-(5-phosphoribosyl)-5-[(5-phosphoribosylamino)methylideneamino)imidazole-4-carboxamide isomerase | 1-(5-Phosphoribosyl)-5-[(5-phosphoribosylamino)methylideneamino]imidazole-4-carboxamide <=> 5-[(5-phospho-1-deoxyribulos-1-ylamino)methylideneamino]-1-(5-phosphoribosyl)imidazole-4-carboxamide | cytosol | 5.3.1.16 | WP_055427148.1 | -
IG3PS: Imidazole-glycerol-3-phosphate synthase | L-Glutamine + 5-[(5-phospho-1-deoxyribulos-1-ylamino)methylideneamino]-1-(5-phosphoribosyl)imidazole-4-carboxamide => 5-Amino-1-(5-Phospho-D-ribosyl)imidazole-4-carboxamide + D-erythro-1-(Imidazol-4-yl)glycerol 3-phosphate + L-Glutamate + H+ | cytosol | 4.1.3.- | WP_055427307.1 | -
IGPDH: Imidazoleglycerol-phosphate dehydratase | D-erythro-1-(Imidazol-4-yl)glycerol 3-phosphate => H2O + 3-(Imidazol-4-yl)-2-oxopropyl phosphate | cytosol | 4.2.1.19 | WP_055427151.1 | -
HSTPT: Histidinol-phosphate transaminase | L-Glutamate + 3-(Imidazol-4-yl)-2-oxopropyl phosphate => 2-Oxoglutarate + L-Histidinol phosphate | cytosol | 2.6.1.9 | WP_055427152.1 | -
HISTP: Histidinol-phosphatase | H2O + L-Histidinol phosphate => L-Histidinol + Phosphate | cytosol | 3.1.3.15 | - | -
HISTD: Histidinol dehydrogenase | H2O + L-Histidinol + 2 Nicotinamide adenine dinucleotide => 3 H+ + L-Histidine + 2 Nicotinamide adenine dinucleotide - reduced | cytosol | 1.1.1.23 | WP_055427153.1 | -